Organism: Eucalyptus grandis
Source: MapMan bin assignment (PLAZA 5.0)

Genes assigned to this bin (3):
- LOC104425702 (serine/threonine-protein kinase MHK)
- LOC104442352 (cyclin-dependent kinase F-4)
- LOC104444238 (cyclin-dependent kinase F-4)

MapMan bin: Protein modification > phosphorylation > CMGC protein kinase superfamily > protein kinase (RCK)
Identifier: 18.4.3.7
Parent bin: Protein modification > phosphorylation > CMGC protein kinase superfamily
